L-proline degradation into L-glutamate in Marinicauda salina

Class: Amino-acid degradation. Proteins placed by automatic annotation (unreviewed entries).

Sub-pathway: L-glutamate from L-proline
Step 2 of 2: L-glutamate gamma-semialdehyde dehydrogenase (EC 1.2.1.88); proline dehydrogenase (EC 1.5.5.2). Genes: DDZ18_13400 (A0A2U2BQX0)
  L-glutamate 5-semialdehyde + NAD(+) + H2O = L-glutamate + NADH + 2 H(+) [RHEA:30235]
  L-proline + a quinone = (S)-1-pyrroline-5-carboxylate + a quinol + H(+) [RHEA:23784]
